# Purine metabolism - Candidatus Pelagisphaera phototrophica
KEGG pathway ppht00230
Organism: Candidatus Pelagisphaera phototrophica (Prokaryotes > Bacteria > Verrucomicrobiota > Pelagisphaera)
The steps and any description are KEGG's general ones. This genome's genes are matched to them by orthology.
Class: Metabolism > Nucleotide metabolism

De novo purine biosynthesis, PRPP + glutamine => IMP (module M00048, complete in this genome):
1. 5-Phospho-alpha-D-ribose 1-diphosphate + L-Glutamine => 5-Phosphoribosylamine. 5-Phosphoribosylamine + Diphosphate + L-Glutamate <=> L-Glutamine + 5-Phospho-alpha-D-ribose 1-diphosphate + H2O (R01072, EC 2.4.2.14). Catalysed by amidophosphoribosyltransferase: GA004_04085.
2. 5-Phosphoribosylamine => 5'-Phosphoribosylglycinamide. ATP + 5-Phosphoribosylamine + Glycine <=> ADP + Orthophosphate + 5'-Phosphoribosylglycinamide (R04144, EC 6.3.4.13). Catalysed by phosphoribosylamine---glycine ligase: purD (GA004_14235).
3. 5'-Phosphoribosylglycinamide => 5'-Phosphoribosyl-N-formylglycinamide. 10-Formyltetrahydrofolate + 5'-Phosphoribosylglycinamide <=> Tetrahydrofolate + 5'-Phosphoribosyl-N-formylglycinamide (R04325, EC 2.1.2.2). Catalysed by phosphoribosylglycinamide formyltransferase 1: purN (GA004_00120). Alternatively: Formate + ATP + 5'-Phosphoribosylglycinamide <=> ADP + Orthophosphate + 5'-Phosphoribosyl-N-formylglycinamide (R06974, EC 6.3.1.21). Catalysed by phosphoribosylglycinamide formyltransferase 2: purT (GA004_05085).
4. 5'-Phosphoribosyl-N-formylglycinamide => 2-(Formamido)-N1-(5'-phosphoribosyl)acetamidine. ATP + 5'-Phosphoribosyl-N-formylglycinamide + L-Glutamine + H2O <=> ADP + Orthophosphate + 2-(Formamido)-N1-(5'-phosphoribosyl)acetamidine + L-Glutamate (R04463, EC 6.3.5.3). Catalysed by phosphoribosylformylglycinamidine synthase: purL (GA004_04460).
5. 2-(Formamido)-N1-(5'-phosphoribosyl)acetamidine => Aminoimidazole ribotide. ATP + 2-(Formamido)-N1-(5'-phosphoribosyl)acetamidine <=> ADP + Orthophosphate + Aminoimidazole ribotide (R04208, EC 6.3.3.1). Catalysed by phosphoribosylformylglycinamidine cyclo-ligase: purM (GA004_04090).
6. Aminoimidazole ribotide => 5-Carboxyamino-1-(5-phospho-D-ribosyl)imidazole. ATP + Aminoimidazole ribotide + HCO3- <=> ADP + Orthophosphate + 5-Carboxyamino-1-(5-phospho-D-ribosyl)imidazole (R07404, EC 6.3.4.18). Catalysed by 5-(carboxyamino)imidazole ribonucleotide synthase: GA004_14280.
7. 5-Carboxyamino-1-(5-phospho-D-ribosyl)imidazole <=> 1-(5-Phospho-D-ribosyl)-5-amino-4-imidazolecarboxylate (R07405, EC 5.4.99.18). Catalysed by 5-(carboxyamino)imidazole ribonucleotide mutase: purE (GA004_14285).
8. 1-(5-Phospho-D-ribosyl)-5-amino-4-imidazolecarboxylate <=> 1-(5'-Phosphoribosyl)-5-amino-4-(N-succinocarboxamide)-imidazole. ATP + 1-(5-Phospho-D-ribosyl)-5-amino-4-imidazolecarboxylate + L-Aspartate <=> ADP + Orthophosphate + 1-(5'-Phosphoribosyl)-5-amino-4-(N-succinocarboxamide)-imidazole (R04591, EC 6.3.2.6). Catalysed by phosphoribosylaminoimidazole-succinocarboxamide synthase: GA004_04380.
9. 1-(5'-Phosphoribosyl)-5-amino-4-(N-succinocarboxamide)-imidazole <=> 1-(5'-Phosphoribosyl)-5-amino-4-imidazolecarboxamide. 1-(5'-Phosphoribosyl)-5-amino-4-(N-succinocarboxamide)-imidazole <=> Fumarate + 1-(5'-Phosphoribosyl)-5-amino-4-imidazolecarboxamide (R04559, EC 4.3.2.2). Catalysed by adenylosuccinate lyase: GA004_02180.
10. 1-(5'-Phosphoribosyl)-5-amino-4-imidazolecarboxamide => 1-(5'-Phosphoribosyl)-5-formamido-4-imidazolecarboxamide. 10-Formyltetrahydrofolate + 1-(5'-Phosphoribosyl)-5-amino-4-imidazolecarboxamide <=> Tetrahydrofolate + 1-(5'-Phosphoribosyl)-5-formamido-4-imidazolecarboxamide (R04560, EC 2.1.2.3). Catalysed by phosphoribosylaminoimidazolecarboxamide formyltransferase / IMP cyclohydrolase: GA004_08170, GA004_09780.
11. 1-(5'-Phosphoribosyl)-5-formamido-4-imidazolecarboxamide <=> IMP. IMP + H2O <=> 1-(5'-Phosphoribosyl)-5-formamido-4-imidazolecarboxamide (R01127, EC 3.5.4.10). Catalysed by phosphoribosylaminoimidazolecarboxamide formyltransferase / IMP cyclohydrolase: GA004_08170, GA004_09780.

Guanine ribonucleotide biosynthesis, IMP => GDP,GTP (module M00050, complete in this genome):
1. IMP => Xanthosine 5'-phosphate. IMP + NAD+ + H2O <=> Xanthosine 5'-phosphate + NADH + H+ (R01130, EC 1.1.1.205). Catalysed by IMP dehydrogenase: GA004_14355.
2. Xanthosine 5'-phosphate => GMP. ATP + Xanthosine 5'-phosphate + Ammonia <=> AMP + Diphosphate + GMP (R01230, EC 6.3.5.2). Catalysed by GMP synthase (glutamine-hydrolysing): guaA (GA004_16600). Alternatively: ATP + Xanthosine 5'-phosphate + L-Glutamine + H2O <=> AMP + Diphosphate + GMP + L-Glutamate (R01231, EC 6.3.5.2). Catalysed by GMP synthase (glutamine-hydrolysing): guaA.
3. GMP <=> GDP. ATP + GMP <=> ADP + GDP (R00332, EC 2.7.4.8). Catalysed by guanylate kinase: gmk (GA004_01150).
4. GDP <=> GTP. ATP + GDP <=> ADP + GTP (R00330, EC 2.7.4.6). Catalysed by nucleoside-diphosphate kinase: ndk (GA004_06425).

Deoxyribonucleotide biosynthesis, ADP/GDP/CDP/UDP => dATP/dGTP/dCTP/dUTP (module M00053, complete in this genome):
1. ADP => dADP. dADP + Thioredoxin disulfide + H2O <=> Thioredoxin + ADP (R02017, EC 1.17.4.1). Catalysed by ribonucleoside-diphosphate reductase alpha chain: GA004_05755; ribonucleoside-diphosphate reductase beta chain: GA004_05760.
2. dADP <=> dATP. ATP + dADP <=> ADP + dATP (R01137, EC 2.7.4.6). Catalysed by nucleoside-diphosphate kinase: ndk.
3. New starting compound: GDP => dGDP. dGDP + Thioredoxin disulfide + H2O <=> GDP + Thioredoxin (R02019, EC 1.17.4.1). Catalysed by ribonucleoside-diphosphate reductase alpha chain: GA004_05755; ribonucleoside-diphosphate reductase beta chain: GA004_05760.
4. dGDP <=> dGTP. ATP + dGDP <=> ADP + dGTP (R01857, EC 2.7.4.6). Catalysed by nucleoside-diphosphate kinase: ndk.
5. New starting compound: CDP => dCDP. dCDP + Thioredoxin disulfide + H2O <=> Thioredoxin + CDP (R02024, EC 1.17.4.1). Catalysed by ribonucleoside-diphosphate reductase alpha chain: GA004_05755; ribonucleoside-diphosphate reductase beta chain: GA004_05760.
6. dCDP => dCTP. ATP + dCDP <=> ADP + dCTP (R02326, EC 2.7.4.6). Catalysed by nucleoside-diphosphate kinase: ndk.
7. New starting compound: UDP => dUDP. dUDP + Thioredoxin disulfide + H2O <=> Thioredoxin + UDP (R02018, EC 1.17.4.1). Catalysed by ribonucleoside-diphosphate reductase alpha chain: GA004_05755; ribonucleoside-diphosphate reductase beta chain: GA004_05760.
8. dUDP => dUTP. ATP + dUDP <=> ADP + dUTP (R02331, EC 2.7.4.6). Catalysed by nucleoside-diphosphate kinase: ndk.

Guanine ribonucleotide degradation, GMP => Urate (module M00959, complete in this genome):
1. GMP => Guanosine. GMP + H2O <=> Guanosine + Orthophosphate (R01227, EC 3.1.3.5). Catalysed by 5'/3'-nucleotidase: surE (GA004_06845).
2. Guanosine <=> Guanine. Guanosine + Orthophosphate <=> Guanine + alpha-D-Ribose 1-phosphate (R02147, EC 2.4.2.1). Catalysed by purine-nucleoside phosphorylase: GA004_13660.
3. Guanine => Xanthine. Guanine + H2O <=> Xanthine + Ammonia (R01676, EC 3.5.4.3). Catalysed by guanine deaminase: GA004_13700.
4. Xanthine => Urate. Xanthine + NAD+ + H2O <=> Urate + NADH + H+ (R02103, EC 1.17.1.4). Catalysed by xanthine dehydrogenase small subunit: GA004_13710; xanthine dehydrogenase large subunit: GA004_13715.

Adenine ribonucleotide degradation, AMP => Urate (module M00958, partly present):
1. AMP => IMP. Reaction R00181. No gene is listed for this step.
2. IMP => Inosine. IMP + H2O <=> Inosine + Orthophosphate (R01126, EC 3.1.3.5). Catalysed by 5'/3'-nucleotidase: surE.
3. From the substrate of step 1: AMP => Adenosine. AMP + H2O <=> Adenosine + Orthophosphate (R00183, EC 3.1.3.5). Catalysed by 5'/3'-nucleotidase: surE.
4. Adenosine => Inosine. Reaction R01560. No gene is listed for this step.
5. Inosine <=> Hypoxanthine. Inosine + Orthophosphate <=> Hypoxanthine + alpha-D-Ribose 1-phosphate (R01863, EC 2.4.2.1). Catalysed by purine-nucleoside phosphorylase: GA004_13660.
6. Hypoxanthine => Xanthine. Hypoxanthine + NAD+ + H2O <=> Xanthine + NADH + H+ (R01768, EC 1.17.1.4). Catalysed by xanthine dehydrogenase small subunit: GA004_13710; xanthine dehydrogenase large subunit: GA004_13715.
7. Xanthine => Urate. Reaction R02103 (GA004_13710, GA004_13715), as in step 4 of module M00959.

Purine degradation, xanthine => urea (module M00546, partly present):
1. Xanthine => Urate. Reaction R02103 (GA004_13710, GA004_13715), as in step 4 of module M00959.
2. Urate => 5-Hydroxyisourate. Reaction R02106 or R09514. No gene is listed for this step.
3. 5-Hydroxyisourate => 5-Hydroxy-2-oxo-4-ureido-2,5-dihydro-1H-imidazole-5-carboxylate. 5-Hydroxyisourate + H2O <=> 5-Hydroxy-2-oxo-4-ureido-2,5-dihydro-1H-imidazole-5-carboxylate (R06601, EC 3.5.2.17). Catalysed by 5-hydroxyisourate hydrolase: uraH (GA004_13750).
4. 5-Hydroxy-2-oxo-4-ureido-2,5-dihydro-1H-imidazole-5-carboxylate => (S)-Allantoin. 5-Hydroxy-2-oxo-4-ureido-2,5-dihydro-1H-imidazole-5-carboxylate <=> (S)-Allantoin + CO2 (R06604, EC 4.1.1.97). Catalysed by 2-oxo-4-hydroxy-4-carboxy-5-ureidoimidazoline decarboxylase: uraD (GA004_13745).
5. (S)-Allantoin <=> Allantoate. (S)-Allantoin + H2O <=> Allantoate (R02425, EC 3.5.2.5). Catalysed by allantoinase: allB (GA004_13760).
6. Allantoate <=> Urea. Reaction R02422. No gene is listed for this step.

Adenine ribonucleotide biosynthesis, IMP => ADP,ATP (module M00049, partly present):
1. IMP => N6-(1,2-Dicarboxyethyl)-AMP. GTP + IMP + L-Aspartate <=> GDP + Orthophosphate + N6-(1,2-Dicarboxyethyl)-AMP (R01135, EC 6.3.4.4). Catalysed by adenylosuccinate synthase: GA004_14360.
2. N6-(1,2-Dicarboxyethyl)-AMP => AMP. N6-(1,2-Dicarboxyethyl)-AMP <=> Fumarate + AMP (R01083, EC 4.3.2.2). Catalysed by adenylosuccinate lyase: GA004_02180.
3. AMP <=> ADP. Reaction R00127 or R00333. No gene is listed for this step.
4. ADP <=> ATP. ATP + NDP <=> ADP + Nucleoside triphosphate (R00331, EC 2.7.4.6). Catalysed by nucleoside-diphosphate kinase: ndk.

Further reactions:
  D-Ribose 5-phosphate => 5-Phospho-alpha-D-ribose 1-diphosphate. ATP + D-Ribose 5-phosphate <=> AMP + 5-Phospho-alpha-D-ribose 1-diphosphate (R01049, EC 2.7.6.1). Catalysed by ribose-phosphate pyrophosphokinase: GA004_13390.
  Adenine => Hypoxanthine. Adenine + H2O <=> Hypoxanthine + Ammonia (R01244, EC 3.5.4.2). Catalysed by adenine deaminase: GA004_13820; adenine deaminase: GA004_13685, GA004_13780.
  Hypoxanthine => IMP. IMP + Diphosphate <=> Hypoxanthine + 5-Phospho-alpha-D-ribose 1-diphosphate (R01132, EC 2.4.2.8). Catalysed by hypoxanthine phosphoribosyltransferase: hpt (GA004_14560).
  Adenine <=> Deoxyadenosine. Deoxyadenosine + Orthophosphate <=> Adenine + 2-Deoxy-D-ribose 1-phosphate (R02557, EC 2.4.2.1). Catalysed by purine-nucleoside phosphorylase: GA004_13660.
  dAMP <=> Deoxyadenosine. dAMP + H2O <=> Deoxyadenosine + Orthophosphate (R02088, EC 3.1.3.5). Catalysed by 5'/3'-nucleotidase: surE.
  Deoxyinosine <=> Hypoxanthine. Deoxyinosine + Orthophosphate <=> Hypoxanthine + 2-Deoxy-D-ribose 1-phosphate (R02748, EC 2.4.2.1). Catalysed by purine-nucleoside phosphorylase: GA004_13660.
  Adenosine <=> Adenine. Adenosine + Orthophosphate <=> Adenine + alpha-D-Ribose 1-phosphate (R01561, EC 2.4.2.1). Catalysed by purine-nucleoside phosphorylase: GA004_13660.
  Xanthine => Xanthosine 5'-phosphate. Xanthosine 5'-phosphate + Diphosphate <=> Xanthine + 5-Phospho-alpha-D-ribose 1-diphosphate (R02142, EC 2.4.2.8). Catalysed by hypoxanthine phosphoribosyltransferase: hpt.
  Xanthosine 5'-phosphate => Xanthosine. Xanthosine 5'-phosphate + H2O <=> Xanthosine + Orthophosphate (R02719, EC 3.1.3.5). Catalysed by 5'/3'-nucleotidase: surE.
  Xanthosine <=> Xanthine. Xanthosine + Orthophosphate <=> Xanthine + alpha-D-Ribose 1-phosphate (R02297, EC 2.4.2.1). Catalysed by purine-nucleoside phosphorylase: GA004_13660.
  Allantoate => (S)-Ureidoglycine. Allantoate + H2O <=> (S)-Ureidoglycine + Ammonia + CO2 (R02423, EC 3.5.3.9). Catalysed by allantoate deiminase: GA004_13755.
  (S)-Ureidoglycine => Glycine + Oxalureate. (S)-Ureidoglycine + Glyoxylate <=> Glycine + Oxalureate (R10908, EC 2.6.1.112). Catalysed by (S)-ureidoglycine---glyoxylate transaminase: GA004_13725.
  ADP => P1,P4-Bis(5'-adenosyl)tetraphosphate. ADP + ATP <=> Orthophosphate + P1,P4-Bis(5'-adenosyl)tetraphosphate (R00126, EC 2.7.7.53). Catalysed by ATP adenylyltransferase: GA004_05570.
  Guanine => GMP. GMP + Diphosphate <=> Guanine + 5-Phospho-alpha-D-ribose 1-diphosphate (R01229, EC 2.4.2.8). Catalysed by hypoxanthine phosphoribosyltransferase: hpt.
  dGTP => dGMP. dGTP + H2O <=> dGMP + Diphosphate (R01855, EC 3.6.1.-). Catalysed by XTP/dITP diphosphohydrolase: rdgB (GA004_14860).
  dGMP <=> Deoxyguanosine. dGMP + H2O <=> Deoxyguanosine + Orthophosphate (R01968, EC 3.1.3.5). Catalysed by 5'/3'-nucleotidase: surE.
  dGMP <=> dGDP. ATP + dGMP <=> ADP + dGDP (R02090, EC 2.7.4.8). Catalysed by guanylate kinase: gmk.
  N6-Succino-2-amino-2'-deoxyadenylate => dZMP. N6-Succino-2-amino-2'-deoxyadenylate <=> dZMP + Fumarate (R12851, EC 4.3.2.2). Catalysed by adenylosuccinate lyase: GA004_02180.
  dZMP => dZDP. dZMP + ATP <=> dZDP + ADP (R12852, EC 2.7.4.8). Catalysed by guanylate kinase: gmk.
  dZDP => dZTP. dZDP + ATP <=> dZTP + ADP (R12853, EC 2.7.4.6). Catalysed by nucleoside-diphosphate kinase: ndk.
  Deoxyguanosine <=> Guanine. Deoxyguanosine + Orthophosphate <=> Guanine + 2-Deoxy-D-ribose 1-phosphate (R01969, EC 2.4.2.1). Catalysed by purine-nucleoside phosphorylase: GA004_13660.
  dGTP => Deoxyguanosine. dGTP + H2O <=> Deoxyguanosine + Triphosphate (R01856, EC 3.1.5.1). Catalysed by dGTPase: dgt (GA004_17610).
  Guanosine 3'-diphosphate 5'-triphosphate <=> Guanosine 3',5'-bis(diphosphate). Guanosine 3'-diphosphate 5'-triphosphate + H2O <=> Guanosine 3',5'-bis(diphosphate) + Orthophosphate (R03409, EC 3.6.1.11, 3.6.1.40). Catalysed by exopolyphosphatase / guanosine-5'-triphosphate,3'-diphosphate pyrophosphatase: GA004_08545.
  IDP <=> ITP. ATP + IDP <=> ADP + ITP (R00722, EC 2.7.4.6). Catalysed by nucleoside-diphosphate kinase: ndk.
  ITP => IMP. ITP + H2O <=> IMP + Diphosphate (R00720, EC 3.6.1.66). Catalysed by XTP/dITP diphosphohydrolase: rdgB.
  alpha-D-Ribose 1-phosphate <=> D-Ribose 5-phosphate (R01057, EC 5.4.2.2). Catalysed by phosphoglucomutase: GA004_10385.
  XTP => Xanthosine 5'-phosphate. XTP + H2O <=> Xanthosine 5'-phosphate + Diphosphate (R02720, EC 3.6.1.66). Catalysed by XTP/dITP diphosphohydrolase: rdgB.
  dIDP <=> dITP. ATP + dIDP <=> ADP + dITP (R03530, EC 2.7.4.6). Catalysed by nucleoside-diphosphate kinase: ndk.
  dITP => 2'-Deoxyinosine 5'-phosphate. dITP + H2O <=> 2'-Deoxyinosine 5'-phosphate + Diphosphate (R03531, EC 3.6.1.66). Catalysed by XTP/dITP diphosphohydrolase: rdgB.
  3'-AMP => Adenosine. 3'-AMP + H2O <=> Adenosine + Orthophosphate (R01562, EC 3.1.3.6). Catalysed by 5'/3'-nucleotidase: surE.
  Guanosine 3'-phosphate => Guanosine. Guanosine 3'-phosphate + H2O <=> Guanosine + Orthophosphate (R02148, EC 3.1.3.6). Catalysed by 5'/3'-nucleotidase: surE.
  Sulfate => Adenylyl sulfate. ATP + Sulfate <=> Diphosphate + Adenylyl sulfate (R00529, EC 2.7.7.4). Catalysed by sulfate adenylyltransferase subunit 1: GA004_12115; sulfate adenylyltransferase subunit 2: cysD (GA004_12120).
  Adenylyl sulfate => 3'-Phosphoadenylyl sulfate. ATP + Adenylyl sulfate <=> ADP + 3'-Phosphoadenylyl sulfate (R00509, EC 2.7.1.25). Catalysed by adenylylsulfate kinase: cysC (GA004_09485).
  Adenylyl sulfate => P1,P4-Bis(5'-adenosyl)tetraphosphate. Adenylyl sulfate + ATP <=> Sulfate + P1,P4-Bis(5'-adenosyl)tetraphosphate (R01618, EC 2.7.7.53). Catalysed by ATP adenylyltransferase: GA004_05570.

Modules complete in this genome:
  De novo purine biosynthesis, PRPP + glutamine => IMP (M00048)
  Guanine ribonucleotide biosynthesis, IMP => GDP,GTP (M00050)
  Deoxyribonucleotide biosynthesis, ADP/GDP/CDP/UDP => dATP/dGTP/dCTP/dUTP (M00053)
  PRPP biosynthesis, ribose-5P => PRPP (M00005)
  Guanine ribonucleotide degradation, GMP => Urate (M00959)
